Organism: Pseudidiomarina tainanensis. Proteins placed by automatic annotation (unreviewed entries).

Sub-pathway: dUMP from dCTP (dUTP route)
Step 1 of 2: dCTP deaminase (EC 3.5.4.13). Genes: dcd (SAMN04488070_0448, A0A1I6GBT6), dcd (DET45_10258, A0A317QCB2)
  dCTP + H2O + H(+) = dUTP + NH4(+) [RHEA:22680]
Step 2 of 2: dUTP diphosphatase (EC 3.6.1.23). Genes: dut (DET45_11942, A0A317Q0D0)
  dUTP + H2O = dUMP + diphosphate + H(+) [RHEA:10248]

Pathway: dUMP biosynthesis (pyrimidine metabolism) in Pseudidiomarina tainanensis.
